Organism: Antarcticimicrobium luteum. Proteins placed by automatic annotation (unreviewed entries).

Sub-pathway: heme O from protoheme
Step 1 of 1: heme o synthase (EC 2.5.1.141). Genes: ctaB (E1832_10355, A0A4R5V8V1)
  heme b + (2E,6E)-farnesyl diphosphate + H2O = Fe(II)-heme o + diphosphate [RHEA:28070]

Pathway: heme O biosynthesis (porphyrin-containing compound metabolism) in Antarcticimicrobium luteum.
